D-ribose degradation in Dothidotthia symphoricarpi CBS 119687

Class: Carbohydrate metabolism. Proteins placed by automatic annotation (unreviewed entries).

Sub-pathway: D-ribose 5-phosphate from beta-D-ribopyranose
Step 2 of 2: ribokinase (EC 2.7.1.15). Genes: P153DRAFT_348373 (A0A6A6A0J0)
  D-ribose + ATP = D-ribose 5-phosphate + ADP + H(+) [RHEA:13697]
